RNA processing > pre-mRNA splicing > U6-associated LSm accessory ribonucleoprotein complex > component LSm2
Magnolia biondii, MapMan bin assignment (PLAZA 5.0)

Identifier: 16.2.3.2
Parent bin: RNA processing > pre-mRNA splicing > U6-associated LSm accessory ribonucleoprotein complex

Genes assigned to this bin (5):
- MBI17_g11991_MAGBIO
- MBI19_g06754_MAGBIO
- MBI17_g11989_MAGBIO
- MBI19_g44975_MAGBIO
- MBI17_g11992_MAGBIO
